Transport, Inner Membrane in Wenyingzhuangia marina DSM 100572
Subsystem of EMBL GEMs Wenyingzhuangia marina DSM 100572, a genome-scale metabolic model of Wenyingzhuangia marina DSM 100572. It holds 65 reactions and 24 genes.
The model file names no subsystems; reactions are grouped by the subsystem or pathway that their identifiers have in BiGG, VMH, KEGG or MetaCyc, so a group may be only a fragment of its pathway.

1. 1,2 diacylglycerol transport via flipping (periplasm to cytoplasm, n-C16:0)
   1,2-Diacyl-sn-glycerol (dihexadecanoyl, n-C16:0) [periplasm] => 1,2-Diacyl-sn-glycerol (dihexadecanoyl, n-C16:0) [cytosol]

2. 1,2 diacylglycerol transport via flipping (periplasm to cytoplasm, n-C18:1)
   1,2-Diacyl-sn-glycerol (dioctadec-11-enoyl, n-C18:1) [periplasm] => 1,2-Diacyl-sn-glycerol (dioctadec-11-enoyl, n-C18:1) [cytosol]

3. 2-Acyl-sn-glycero-3-phosphoethanolamine (n-C12:0) transporter via facilitated diffusion (periplasm)
   2-Acyl-sn-glycero-3-phosphoethanolamine (n-C12:0) [periplasm] => 2-Acyl-sn-glycero-3-phosphoethanolamine (n-C12:0) [cytosol]

4. 2-Acyl-sn-glycero-3-phosphoethanolamine (n-C14:1) transporter via facilitated diffusion (periplasm)
   2-Acyl-sn-glycero-3-phosphoethanolamine (n-C14:1) [periplasm] => 2-Acyl-sn-glycero-3-phosphoethanolamine (n-C14:1) [cytosol]

5. 2-Acyl-sn-glycero-3-phosphoethanolamine (n-C16:1) transporter via facilitated diffusion (periplasm)
   2-Acyl-sn-glycero-3-phosphoethanolamine (n-C16:1) [periplasm] => 2-Acyl-sn-glycero-3-phosphoethanolamine (n-C16:1) [cytosol]

6. 2-Acyl-sn-glycero-3-phosphoglycerol (n-C12:0) transporter via facilitated diffusion (periplasm)
   2-Acyl-sn-glycero-3-phosphoglycerol (n-C12:0) [periplasm] => 2-Acyl-sn-glycero-3-phosphoglycerol (n-C12:0) [cytosol]

7. 2-Acyl-sn-glycero-3-phosphoglycerol (n-C14:1) transporter via facilitated diffusion (periplasm)
   2-Acyl-sn-glycero-3-phosphoglycerol (n-C14:1) [periplasm] => 2-Acyl-sn-glycero-3-phosphoglycerol (n-C14:1) [cytosol]

8. 2-Acyl-sn-glycero-3-phosphoglycerol (n-C16:0) transporter via facilitated diffusion (periplasm)
   2-Acyl-sn-glycero-3-phosphoglycerol (n-C16:0) [periplasm] => 2-Acyl-sn-glycero-3-phosphoglycerol (n-C16:0) [cytosol]

9. 3OXOADPt LPAREN pp RPAREN
   H+ [periplasm] + 3-Oxoadipate [periplasm] <=> H+ [cytosol] + 3-Oxoadipate [cytosol]

10. 4 hydroxyphenylacetate transport in via proton symport periplasm
   H+ [periplasm] + 4-Hydroxyphenylacetate [periplasm] => H+ [cytosol] + 4-Hydroxyphenylacetate [cytosol]
   Genes: WP_073120318.1

11. D-alanyl-D-alanine (DalaDala) transport via ABC system (periplasm)
   ATP [cytosol] + H2O [cytosol] + D-Alanyl-D-alanine [periplasm] => ADP [cytosol] + D-Alanyl-D-alanine [cytosol] + H+ [cytosol] + Phosphate [cytosol]

12. Arsenite transporter via sodium antiport (periplasm)
   Arsenite [cytosol] + Sodium [periplasm] => Sodium [cytosol] + Arsenite [periplasm]
   Genes: WP_073117922.1

13. L-aspartate transport in via proton symport (periplasm)
   L-Aspartate [periplasm] + H+ [periplasm] => L-Aspartate [cytosol] + H+ [cytosol]
   Genes: WP_073118745.1

14. CO2 transporter via diffusion (periplasm)
   CO2 [periplasm] <=> CO2 [cytosol]
   Genes: none (spontaneous)

15. D-arabinose transport via proton antiport (periplasm)
   H+ [periplasm] + D Arabinose [cytosol] => H+ [cytosol] + D Arabinose [periplasm]
   Genes: WP_073121570.1 or WP_073122340.1

16. Ethanol reversible transport via diffusion (periplasm)
   Ethanol [periplasm] <=> Ethanol [cytosol]
   Genes: none (spontaneous)

17. Fatty-acid--CoA ligase (isobutanoate transport via vectoral Co-A coupling)
   ATP [cytosol] + CoA [cytosol] + H+ [periplasm] + Isobutyrate [periplasm] => AMP [cytosol] + H+ [cytosol] + Diphosphate [cytosol] + Isobutyryl-CoA [cytosol]

18. Iron (II) transport via ABC system (GTP) (periplasm)
   GTP [cytosol] + H2O [cytosol] + Fe2+ [periplasm] => Fe2+ [cytosol] + GDP [cytosol] + H+ [cytosol] + Phosphate [cytosol]
   Genes: WP_073122089.1

19. Iron (III) transport via ABC system (GTP) (periplasm)
   GTP [cytosol] + H2O [cytosol] + Fe3+ [periplasm] => Fe3+ [cytosol] + GDP [cytosol] + H+ [cytosol] + Phosphate [cytosol]
   Genes: WP_073122089.1

20. L-fucose transport via proton symport (periplasm)
   L-Fucose [periplasm] + H+ [periplasm] <=> L-Fucose [cytosol] + H+ [cytosol]
   Genes: WP_073122358.1

21. Sn-glycerol-3-phosphocholine transport via ABC system (periplasm)
   ATP [cytosol] + H2O [cytosol] + Sn-Glycero-3-phosphocholine [periplasm] => ADP [cytosol] + Sn-Glycero-3-phosphocholine [cytosol] + H+ [cytosol] + Phosphate [cytosol]

22. Sn-glycerol-3-phosphoethanolamine transport via ABC system (periplasm)
   ATP [cytosol] + H2O [cytosol] + Sn-Glycero-3-phospho-1-inositol [periplasm] => ADP [cytosol] + Sn-Glycero-3-phospho-1-inositol [cytosol] + H+ [cytosol] + Phosphate [cytosol]

23. Sn-glycerol-3-phosphoserine transport via ABC system (periplasm)
   ATP [cytosol] + H2O [cytosol] + Glycerophosphoserine [periplasm] => ADP [cytosol] + Glycerophosphoserine [cytosol] + H+ [cytosol] + Phosphate [cytosol]

24. D-galacturonate transport via proton symport, reversible (periplasm)
   D-Galacturonate [periplasm] + H+ [periplasm] <=> D-Galacturonate [cytosol] + H+ [cytosol]

25. L-glutamate transport via proton symport, reversible (periplasm)
   L-Glutamate [periplasm] + H+ [periplasm] <=> L-Glutamate [cytosol] + H+ [cytosol]
   Genes: WP_073118745.1

26. Glycerol-3-phosphate : phosphate antiporter (periplasm)
   Phosphate [cytosol] + Glycerol 3-phosphate [periplasm] => Glycerol 3-phosphate [cytosol] + Phosphate [periplasm]

27. Glycerol transport via channel (periplasm)
   Glycerol [cytosol] <=> Glycerol [periplasm]
   Genes: none (spontaneous)

28. H2O transport via diffusion (periplasm)
   H2O [periplasm] <=> H2O [cytosol]
   Genes: none (spontaneous)

29. Na+/myo-inositol symporter (periplasm)
   Myo-Inositol [periplasm] + Sodium [periplasm] => Myo-Inositol [cytosol] + Sodium [cytosol]
   Genes: WP_073121775.1 or WP_073122338.1

30. KDO(2)-lipid IV A transport via ABC system (periplasm)
   ATP [cytosol] + H2O [cytosol] + KDO(2)-lipid IV(A) [cytosol] => ADP [cytosol] + H+ [cytosol] + Phosphate [cytosol] + KDO(2)-lipid IV(A) [periplasm]
   Genes: WP_073119698.1 or WP_073122176.1

31. L-alanyl-L-glutamate transport in via proton symport (periplasm)
   L-alanine-L-glutamate [periplasm] + H+ [periplasm] => L-alanine-L-glutamate [cytosol] + H+ [cytosol]
   Genes: WP_073121488.1 or WP_073121490.1

32. Lactose transport via proton aniport (periplasm)
   Lactose [cytosol] + H+ [periplasm] => H+ [cytosol] + Lactose [periplasm]
   Genes: WP_073121570.1

33. L-Lyxose transport via proton symport (periplasm)
   H+ [periplasm] + L-Lyxose [periplasm] => H+ [cytosol] + L-Lyxose [cytosol]
   Genes: WP_073122571.1

34. Methanol reversible transport via diffusion (periplasm)
   Methanol [periplasm] <=> Methanol [cytosol]
   Genes: none (spontaneous)

35. Nitrate transport in via proton symport (periplasm)
   H+ [periplasm] + Nitrate [periplasm] => H+ [cytosol] + Nitrate [cytosol]

36. Phosphatidate transport via ABC system (n-C12:0, periplasm)
   ATP [cytosol] + H2O [cytosol] + 1,2-didodecanoyl-sn-glycerol 3-phosphate [cytosol] => ADP [cytosol] + H+ [cytosol] + Phosphate [cytosol] + 1,2-didodecanoyl-sn-glycerol 3-phosphate [periplasm]
   Genes: WP_073119698.1 or WP_073122176.1

37. Phosphatidate transport via ABC system (n-C14:0, periplasm)
   ATP [cytosol] + H2O [cytosol] + 1,2-ditetradecanoyl-sn-glycerol 3-phosphate [cytosol] => ADP [cytosol] + H+ [cytosol] + Phosphate [cytosol] + 1,2-ditetradecanoyl-sn-glycerol 3-phosphate [periplasm]
   Genes: WP_073119698.1 or WP_073122176.1

38. Phosphatidate transport via ABC system (n-C16:0, periplasm)
   ATP [cytosol] + H2O [cytosol] + 1,2-dihexadecanoyl-sn-glycerol 3-phosphate [cytosol] => ADP [cytosol] + H+ [cytosol] + Phosphate [cytosol] + 1,2-dihexadecanoyl-sn-glycerol 3-phosphate [periplasm]
   Genes: WP_073119698.1 or WP_073122176.1

39. Phosphatidate transport via ABC system (n-C16:1, periplasm)
   ATP [cytosol] + H2O [cytosol] + 1,2-dihexadec-9-enoyl-sn-glycerol 3-phosphate [cytosol] => ADP [cytosol] + H+ [cytosol] + Phosphate [cytosol] + 1,2-dihexadec-9-enoyl-sn-glycerol 3-phosphate [periplasm]
   Genes: WP_073119698.1 or WP_073122176.1

40. Phosphatidate transport via ABC system (n-C18:1, periplasm)
   ATP [cytosol] + H2O [cytosol] + 1,2-dioctadec-11-enoyl-sn-glycerol 3-phosphate [cytosol] => ADP [cytosol] + H+ [cytosol] + Phosphate [cytosol] + 1,2-dioctadec-11-enoyl-sn-glycerol 3-phosphate [periplasm]
   Genes: WP_073119698.1 or WP_073122176.1

41. Phenylacetic acid transport via sodium symport MSF
   Sodium [periplasm] + Phenylacetic acid [periplasm] <=> Sodium [cytosol] + Phenylacetic acid [cytosol]

42. Phosphatidylethanolamine transport via ABC system (n-C12:0, periplasm)
   ATP [cytosol] + H2O [cytosol] + Phosphatidylethanolamine (didodecanoyl, n-C12:0) [cytosol] => ADP [cytosol] + H+ [cytosol] + Phosphate [cytosol] + Phosphatidylethanolamine (didodecanoyl, n-C12:0) [periplasm]
   Genes: WP_073119698.1 or WP_073120216.1 or WP_073122176.1

43. Phosphatidylethanolamine transport via ABC system (n-C14:0, periplasm)
   ATP [cytosol] + H2O [cytosol] + Phosphatidylethanolamine (ditetradecanoyl, n-C14:0) [cytosol] => ADP [cytosol] + H+ [cytosol] + Phosphate [cytosol] + Phosphatidylethanolamine (ditetradecanoyl, n-C14:0) [periplasm]
   Genes: WP_073119698.1 or WP_073122176.1

44. Phosphatidylethanolamine transport via ABC system (n-C14:1, periplasm)
   ATP [cytosol] + H2O [cytosol] + Phosphatidylethanolamine (ditetradec-7-enoyl, n-C14:1) [cytosol] => ADP [cytosol] + H+ [cytosol] + Phosphate [cytosol] + Phosphatidylethanolamine (ditetradec-7-enoyl, n-C14:1) [periplasm]
   Genes: WP_073119698.1 or WP_073122176.1

45. Phosphatidylethanolamine transport via ABC system (n-C16:0, periplasm)
   ATP [cytosol] + H2O [cytosol] + Phosphatidylethanolamine (dihexadecanoyl, n-C16:0) [cytosol] => ADP [cytosol] + H+ [cytosol] + Phosphate [cytosol] + Phosphatidylethanolamine (dihexadecanoyl, n-C16:0) [periplasm]
   Genes: WP_073119698.1 or WP_073120216.1 or WP_073122176.1

46. Phosphatidylethanolamine transport via ABC system (n-C16:1, periplasm)
   ATP [cytosol] + H2O [cytosol] + Phosphatidylethanolamine (dihexadec-9enoyl, n-C16:1) [cytosol] => ADP [cytosol] + H+ [cytosol] + Phosphate [cytosol] + Phosphatidylethanolamine (dihexadec-9enoyl, n-C16:1) [periplasm]
   Genes: WP_073119698.1 or WP_073120216.1 or WP_073122176.1

47. Phosphatidylethanolamine transport via ABC system (n-C18:0, periplasm)
   ATP [cytosol] + H2O [cytosol] + Phosphatidylethanolamine (dioctadecanoyl, n-C18:0) [cytosol] => ADP [cytosol] + H+ [cytosol] + Phosphate [cytosol] + Phosphatidylethanolamine (dioctadecanoyl, n-C18:0) [periplasm]
   Genes: WP_073119698.1 or WP_073120216.1 or WP_073122176.1

48. Phosphatidylethanolamine transport via ABC system (n-C18:1, periplasm)
   ATP [cytosol] + H2O [cytosol] + Phosphatidylethanolamine (dioctadec-11-enoyl, n-C18:1) [cytosol] => ADP [cytosol] + H+ [cytosol] + Phosphate [cytosol] + Phosphatidylethanolamine (dioctadec-11-enoyl, n-C18:1) [periplasm]
   Genes: WP_073119698.1 or WP_073120216.1 or WP_073122176.1

49. Phosphatidylglycerol transport via ABC system (n-C14:1, periplasm)
   ATP [cytosol] + H2O [cytosol] + Phosphatidylglycerol (ditetradec-7-enoyl, n-C14:1) [cytosol] => ADP [cytosol] + H+ [cytosol] + Phosphate [cytosol] + Phosphatidylglycerol (ditetradec-7-enoyl, n-C14:1) [periplasm]
   Genes: WP_073119698.1 or WP_073122176.1

50. Phosphatidylglycerol transport via ABC system (n-C16:0, periplasm)
   ATP [cytosol] + H2O [cytosol] + Phosphatidylglycerol (dihexadecanoyl, n-C16:0) [cytosol] => ADP [cytosol] + H+ [cytosol] + Phosphate [cytosol] + Phosphatidylglycerol (dihexadecanoyl, n-C16:0) [periplasm]
   Genes: WP_073119698.1 or WP_073122176.1

51. Phosphatidylglycerol transport via ABC system (n-C18:1, periplasm)
   ATP [cytosol] + H2O [cytosol] + Phosphatidylglycerol (dioctadec-11-enoyl, n-C18:1) [cytosol] => ADP [cytosol] + H+ [cytosol] + Phosphate [cytosol] + Phosphatidylglycerol (dioctadec-11-enoyl, n-C18:1) [periplasm]
   Genes: WP_073119698.1 or WP_073122176.1

52. Phosphatidylglycerophosphate transport via ABC system (n-C12:0, periplasm)
   ATP [cytosol] + H2O [cytosol] + Phosphatidylglycerophosphate (didodecanoyl, n-C12:0) [cytosol] => ADP [cytosol] + H+ [cytosol] + Phosphate [cytosol] + Phosphatidylglycerophosphate (didodecanoyl, n-C12:0) [periplasm]
   Genes: WP_073119698.1 or WP_073120216.1 or WP_073122176.1

53. Protoheme transport via ABC system (periplasm), EC 3.6.3.41
   ATP [cytosol] + H2O [cytosol] + Protoheme [cytosol] => ADP [cytosol] + H+ [cytosol] + Phosphate [cytosol] + Protoheme [periplasm]
   Genes: WP_073117739.1 and WP_073118227.1 and WP_073121528.1

54. L-Prolinylglycine (Pro-Gly) transport via ABC system (periplasm)
   ATP [cytosol] + H2O [cytosol] + L-Prolinylglycine [periplasm] => ADP [cytosol] + H+ [cytosol] + Phosphate [cytosol] + L-Prolinylglycine [cytosol]

55. Putrescine transport via ABC system (periplasm), EC 3.6.3.31
   ATP [cytosol] + H2O [cytosol] + Putrescine [periplasm] => ADP [cytosol] + H+ [cytosol] + Phosphate [cytosol] + Putrescine [cytosol]
   Genes: WP_073118858.1

56. L-serine reversible transport via proton symport (periplasm)
   H+ [periplasm] + L-Serine [periplasm] <=> H+ [cytosol] + L-Serine [cytosol]

57. D-xylose transport in via proton symport (periplasm)
   H+ [periplasm] + D-Xylose [periplasm] => H+ [cytosol] + D-Xylose [cytosol]
   Genes: WP_073119460.1 or WP_073120450.1

58. L-arabinose transport via proton symport (periplasm)
   L-Arabinose [periplasm] + H+ [periplasm] <=> L-Arabinose [cytosol] + H+ [cytosol]

59. L-arabinose transport via proton antiport (periplasm)
   L-Arabinose [cytosol] + H+ [periplasm] => H+ [cytosol] + L-Arabinose [periplasm]
   Genes: WP_073121570.1

60. Arsenate reversible transport via symport (periplasm)
   H+ [periplasm] + Arsenate [periplasm] <=> Arsenate [cytosol] + H+ [cytosol]

61. Arsenate transporter via sodium antiport (periplasm)
   Arsenate [cytosol] + Sodium [periplasm] => Sodium [cytosol] + Arsenate [periplasm]
   Genes: WP_073117922.1

62. Indole transport via proton symport, irreversible (periplasm)
   H+ [cytosol] + Indole [cytosol] => H+ [periplasm] + Indole [periplasm]
   Genes: WP_073118229.1 or WP_073118817.1 or (WP_073118229.1 and WP_073118819.1) or (WP_073118817.1 and WP_073118819.1)

63. Indole transport via proton symport, reversible (periplasm)
   H+ [periplasm] + Indole [periplasm] <=> H+ [cytosol] + Indole [cytosol]

64. Melibiose transport in via symport (periplasm)
   H+ [periplasm] + Melibiose [periplasm] => H+ [cytosol] + Melibiose [cytosol]

65. Melibiose transport in via antiport (periplasm)
   Melibiose [cytosol] + H+ [periplasm] => H+ [cytosol] + Melibiose [periplasm]
   Genes: WP_073121570.1

Genes: WP_073120318.1, WP_073121570.1, WP_073117922.1, WP_073118745.1, WP_073122340.1, WP_073122089.1, WP_073122358.1, WP_073118229.1, WP_073118817.1, WP_073118819.1, WP_073121775.1, WP_073122338.1, WP_073119698.1, WP_073122176.1, WP_073121488.1, WP_073121490.1, WP_073122571.1, WP_073120216.1, WP_073117739.1, WP_073118227.1, WP_073121528.1, WP_073118858.1, WP_073119460.1, WP_073120450.1